Organism: Mus musculus
Source: Rat Genome Database disease ontology annotations
Evidence codes: ISO sequence orthology

Genes annotated directly (1):
- Creb1 (cAMP responsive element binding protein 1): ISO from CTD; ISO from OMIM

Disease: Angiomatoid Fibrous Histiocytoma
Identifier: DOID:9005086
Parent terms: is a malignant fibrous histiocytoma
